A KEGG organism pathway
Organism: Saimiri boliviensis boliviensis (Bolivian squirrel monkey) (Eukaryotes > Animals > Mammals > Primates)
Derived from the reference map by orthology, which does not show that the pathway is active here.

## Interactions and regulation (reference wiring, genes placed by orthology)
ATP inhibits TRPM4 and ABCC8.
Calcium cation activates CAMK2G group (CAMK2G, CAMK2D, CAMK2A, CAMK2B, 101041781 [CAMK2]).
GCG activates GLP1R.
GLP1R activates GNAS/104652116 [GNAS].
GNAS/104652116 [GNAS] activates ADCY1 group (ADCY1, ADCY2, ADCY3, ADCY4, ADCY5, ADCY6, ADCY7, ADCY8, ADCY9).
ADCY1 group activates 3',5'-Cyclic AMP.
3',5'-Cyclic AMP activates PRKACA group (PRKACA, PRKACG, PRKACB, 101034152 [PKA]) and RAPGEF4.
PRKACA group activates CREB1 group (CREB1, ATF2, ATF4, CREB3L3, CREB3L4, CREB3L2, CREB3L1, CREB3, CREB5, ATF6B), CACNA1C group (CACNA1C, CACNA1D, CACNA1F, CACNA1S), PDX1 and ITPR3.
PRKACA group inhibits ABCC8.
PDX1 induces expression of INS.
CREB1 group induces expression of INS.
RAPGEF4 activates the complex of RIMS2 + PCLO and RYR2.
RAPGEF4 inhibits ABCC8.
The complex of RIMS2 + PCLO activates RAB3A.
GIP activates GPR119.
GPR119 activates GNAS/104652116 [GNAS].
ADCYAP1 activates ADCYAP1R1.
ADCYAP1R1 activates GNAS/104652116 [GNAS] and GNAQ/GNA11.
GNAQ/GNA11 activates PLCB3 group (PLCB3, PLCB4, PLCB1, PLCB2).
PLCB3 group activates D-myo-Inositol 1,4,5-trisphosphate and Diacylglycerol.
D-myo-Inositol 1,4,5-trisphosphate activates ITPR3.
Diacylglycerol activates PRKCA/PRKCB/PRKCG.
CCK activates CCKAR.
CCKAR activates GNAQ/GNA11.
Acetylcholine activates CHRM3.
CHRM3 activates GNAQ/GNA11.
Fatty acid activates FFAR1.
FFAR1 activates GNAQ/GNA11.

## Genes
FXYD2 (104650672): sodium/potassium-transporting ATPase subunit gamma isoform X1 [K01538]
101035314: sodium/potassium-transporting ATPase subunit alpha-4 [K01539; EC 7.2.2.13]
ATP1A2 (101035941): sodium/potassium-transporting ATPase subunit alpha-2 [K01539; EC 7.2.2.13]
ATP1A1 (101041249): sodium/potassium-transporting ATPase subunit alpha-1 [K01539; EC 7.2.2.13]
ATP1A3 (101044048): sodium/potassium-transporting ATPase subunit alpha-3 [K01539; EC 7.2.2.13]
ATP1B3 (101028686): sodium/potassium-transporting ATPase subunit beta-3 [K01540]
ATP1B2 (101044391): sodium/potassium-transporting ATPase subunit beta-2 [K01540]
ATP1B1 (101053320): sodium/potassium-transporting ATPase subunit beta-1 [K01540]
101053553: LOW QUALITY PROTEIN: sodium/potassium-transporting ATPase subunit beta-3-like [K01540]
ATP1B4 (101053863): protein ATP1B4 isoform X2 [K01540]
PRKCA (101046010): protein kinase C alpha type isoform X1 [K02677; EC 2.7.11.13]
CHRM3 (101051843): muscarinic acetylcholine receptor M3 [K04131]
CCKAR (101052026): cholecystokinin receptor type A [K04194]
FFAR1 (101045822): free fatty acid receptor 1 [K04325]
101034152: cAMP-dependent protein kinase catalytic subunit gamma-like [K04345; EC 2.7.11.11]
PRKACA (101036705): cAMP-dependent protein kinase catalytic subunit alpha isoform X1 [K04345; EC 2.7.11.11]
PRKACG (101043989): cAMP-dependent protein kinase catalytic subunit gamma isoform X1 [K04345; EC 2.7.11.11]
PRKACB (101047300): cAMP-dependent protein kinase catalytic subunit beta isoform X1 [K04345; EC 2.7.11.11]
RAPGEF4 (101043595): rap guanine nucleotide exchange factor 4 isoform X1 [K04351]
ATF4 (101034435): cyclic AMP-dependent transcription factor ATF-4 [K04374]
ATF2 (101035834): cyclic AMP-dependent transcription factor ATF-2 isoform X1 [K04450]
CAMK2G (101031635): calcium/calmodulin-dependent protein kinase type II subunit gamma [K04515; EC 2.7.11.17]
CAMK2D (101038342): calcium/calmodulin-dependent protein kinase type II subunit delta isoform X10 [K04515; EC 2.7.11.17]
CAMK2A (101041452): calcium/calmodulin-dependent protein kinase type II subunit alpha isoform X1 [K04515; EC 2.7.11.17]
101041781: LOW QUALITY PROTEIN: calcium/calmodulin-dependent protein kinase type II delta chain-like [K04515; EC 2.7.11.17]
CAMK2B (101052251): calcium/calmodulin-dependent protein kinase type II subunit beta [K04515; EC 2.7.11.17]
INS (101038116): insulin [K04526]
STX1A (101030442): syntaxin-1A [K04560]
GLP1R (101047951): glucagon-like peptide 1 receptor [K04581]
ADCYAP1R1 (101036021): pituitary adenylate cyclase-activating polypeptide type I receptor isoform X1 [K04587]
GNAS (101043452): guanine nucleotide-binding protein G(s) subunit alpha isoforms XLas isoform X1 [K04632]
104652116: neuroendocrine secretory protein 55 [K04632]
GNAQ (101051855): guanine nucleotide-binding protein G(q) subunit alpha [K04634]
GNA11 (101032578): guanine nucleotide-binding protein subunit alpha-11 [K04635]
CACNA1C (101040048): voltage-dependent L-type calcium channel subunit alpha-1C isoform X1 [K04850]
CACNA1D (101043152): voltage-dependent L-type calcium channel subunit alpha-1D isoform X1 [K04851]
CACNA1F (101034685): voltage-dependent L-type calcium channel subunit alpha-1F [K04853]
CACNA1S (101042219): voltage-dependent L-type calcium channel subunit alpha-1S [K04857]
KCNMA1 (101035009): calcium-activated potassium channel subunit alpha-1 isoform X11 [K04936]
KCNMB1 (101049507): calcium-activated potassium channel subunit beta-1 [K04937]
KCNMB2 (101028055): calcium-activated potassium channel subunit beta-2 isoform X2 [K04938]
101033580: LOW QUALITY PROTEIN: calcium-activated potassium channel subunit beta-3 [K04939]
KCNMB4 (101046411): calcium-activated potassium channel subunit beta-4 [K04941]
KCNN1 (101035345): small conductance calcium-activated potassium channel protein 1 isoform X1 [K04942]
KCNN2 (101052280): small conductance calcium-activated potassium channel protein 2 [K04943]
KCNN3 (101031926): LOW QUALITY PROTEIN: small conductance calcium-activated potassium channel protein 3 [K04944]
KCNN4 (101043213): intermediate conductance calcium-activated potassium channel protein 4 isoform X1 [K04945]
ITPR3 (101048916): inositol 1,4,5-trisphosphate receptor type 3 [K04960]
RYR2 (101044099): ryanodine receptor 2 [K04962]
TRPM4 (101053068): transient receptor potential cation channel subfamily M member 4 [K04979]
KCNJ11 (101042307): ATP-sensitive inward rectifier potassium channel 11 [K05004]
ABCC8 (101041998): ATP-binding cassette subfamily C (CFTR/MRP) member 8 [K05032]
CCK (101042070): cholecystokinin [K05226]
GIP (101047377): gastric inhibitory polypeptide [K05258]
GCG (101041383): glucagon [K05259]
ADCYAP1 (101029745): pituitary adenylate cyclase-activating polypeptide [K05262]
KCNU1 (101040619): potassium channel subfamily U member 1 [K05274]
PLCB3 (101029401): 1-phosphatidylinositol 4,5-bisphosphate phosphodiesterase beta-3 [K05858; EC 3.1.4.11]
PLCB4 (101046851): 1-phosphatidylinositol 4,5-bisphosphate phosphodiesterase beta-4 isoform X3 [K05858; EC 3.1.4.11]
PLCB1 (101047168): 1-phosphatidylinositol 4,5-bisphosphate phosphodiesterase beta-1 isoform X2 [K05858; EC 3.1.4.11]
PLCB2 (101052271): 1-phosphatidylinositol 4,5-bisphosphate phosphodiesterase beta-2 isoform X1 [K05858; EC 3.1.4.11]
CREB1 (101034085): cyclic AMP-responsive element-binding protein 1 isoform X1 [K05870]
SLC2A1 (101049410): solute carrier family 2, facilitated glucose transporter member 1 [K07299]
SLC2A2 (101053596): solute carrier family 2, facilitated glucose transporter member 2 [K07593]
PDX1 (101037622): pancreas/duodenum homeobox protein 1 [K07594]
RAB3A (101036830): ras-related protein Rab-3A [K07882]
ADCY1 (101027981): adenylate cyclase type 1 isoform X1 [K08041; EC 4.6.1.1]
ADCY2 (101043334): adenylate cyclase type 2 [K08042; EC 4.6.1.1]
ADCY3 (101040601): adenylate cyclase type 3 [K08043; EC 4.6.1.1]
ADCY4 (101044688): adenylate cyclase type 4 isoform X2 [K08044; EC 4.6.1.1]
ADCY5 (101049747): adenylate cyclase type 5 isoform X1 [K08045; EC 4.6.1.1]
ADCY6 (101037803): adenylate cyclase type 6 isoform X2 [K08046; EC 4.6.1.1]
ADCY7 (101032672): adenylate cyclase type 7 isoform X1 [K08047; EC 4.6.1.1]
ADCY8 (101034552): adenylate cyclase type 8 [K08048; EC 4.6.1.1]
ADCY9 (101052034): adenylate cyclase type 9 isoform X2 [K08049; EC 4.6.1.1]
GPR119 (101043000): glucose-dependent insulinotropic receptor [K08424]
CREB5 (101054090): cyclic AMP-responsive element-binding protein 5 isoform X1 [K09047]
CREB3L3 (101036473): cyclic AMP-responsive element-binding protein 3-like protein 3 isoform X1 [K09048]
CREB3L4 (101041199): cyclic AMP-responsive element-binding protein 3-like protein 4 isoform X4 [K09048]
CREB3L2 (101042795): cyclic AMP-responsive element-binding protein 3-like protein 2 isoform X1 [K09048]
CREB3L1 (101044974): cyclic AMP-responsive element-binding protein 3-like protein 1 [K09048]
CREB3 (101052885): cyclic AMP-responsive element-binding protein 3 [K09048]
ATF6B (101047355): LOW QUALITY PROTEIN: cyclic AMP-dependent transcription factor ATF-6 beta [K09049]
GCK (101027980): glucokinase isoform X1 [K12407; EC 2.7.1.2]
VAMP2 (101050658): vesicle-associated membrane protein 2 isoform X2 [K13504]
RIMS2 (101045422): regulating synaptic membrane exocytosis protein 2 [K15297]
PCLO (101053673): protein piccolo [K16882]
SNAP25 (101044415): synaptosomal-associated protein 25 [K18211]
PRKCB (101039384): protein kinase C beta type isoform X1 [K19662; EC 2.7.11.13]
PRKCG (101032613): protein kinase C gamma type [K19663; EC 2.7.11.13]

Name of this pathway: Insulin secretion - Saimiri boliviensis boliviensis (Bolivian squirrel monkey)
KEGG pathway sbq04911
Class: Organismal Systems > Endocrine system

Pancreatic beta cells are specialised endocrine cells that continuously sense the levels of blood sugar and other fuels and, in response, secrete insulin to maintain normal fuel homeostasis. Glucose-induced insulin secretion and its potentiation constitute the principal mechanism of insulin release. Glucose is transported by the glucose transporter (GLUT) into the pancreatic beta-cell. Metabolism of glucose generates ATP, which inhibits ATP-sensitive K+ channels and causes voltage-dependent Ca2+ influx. Elevation of [Ca2+]i triggers exocytotic release of insulin granules. Insulin secretion is further regulated by several hormones and neurotransmitters. Peptide hormones, such as glucagon-like peptide 1 (GLP-1), increase cAMP levels and thereby potentiate insulin secretion via the combined action of PKA and Epac2. Achetylcholine (ACh), a major parasympathetic neurotransmitter, binds to Gq-coupled receptors and activates phospholipase C- (PLC-), and the stimulatory effects involve activation of protein kinase C (PKC), which stimulates exocytosis. In addition, ACh mobilizes intracellular Ca2+ by activation of IP3 receptors.
